Vesicle trafficking > exocytic trafficking > Exocyst complex > component SEC15
Brachypodium distachyon, MapMan bin assignment (PLAZA 5.0)

Identifier: 22.5.1.7
Parent bin: Vesicle trafficking > exocytic trafficking > Exocyst complex

Genes assigned to this bin (3):
- LOC100841105 (exocyst complex component SEC15A)
- LOC100830415 (exocyst complex component SEC15B)
- LOC100835266 (exocyst complex component SEC15A)
